Organism: Beta vulgaris subsp. vulgaris
Source: MapMan bin assignment (MapMan store resource 534)

Genes assigned to this bin (1):
- bv9_215480_sroa

MapMan bin: Coenzyme metabolism > phylloquinone biosynthesis > 1,4-dihydroxy-2-naphtoate-phytyltransferase (MenA/ABC4)
Identifier: 7.14.7
Parent bin: Coenzyme metabolism > phylloquinone biosynthesis
